MapMan bin: Chromatin organisation > DNA methylation
Species: Micromonas commoda
Database: MapMan bin assignment (PLAZA 5.0)
Identifier: 12.5
Parent bin: Chromatin organisation
Child terms with annotated genes: Chromatin organisation > DNA methylation > RNA-directed DNA methylation (RdDM) pathway (1); Chromatin organisation > DNA methylation > RNA-independent DNA methylation (2); Chromatin organisation > DNA methylation > ROS1-mediated DNA demethylation (1)

Chromatin organisation > DNA methylation > RNA-directed DNA methylation (RdDM) pathway (1):
MCO01G085

Chromatin organisation > DNA methylation > RNA-independent DNA methylation (2):
MCO05G270, MCO05G581

Chromatin organisation > DNA methylation > ROS1-mediated DNA demethylation (1):
- MCO11G457
